Pathway: Alanine, aspartate and glutamate metabolism - Helicobacter heilmannii
KEGG pathway hhm00250
Organism: Helicobacter heilmannii (Prokaryotes > Bacteria > Campylobacterota > Helicobacter)
Genes are placed on KEGG's reference pathway by orthology. The organism may not use every step.
Class: Metabolism > Amino acid metabolism

GABA (gamma-Aminobutyrate) shunt (module M00027, complete in this genome)
(1) L-Glutamate => 4-Aminobutanoate. L-Glutamate <=> 4-Aminobutanoate + CO2 (R00261, EC 4.1.1.15). Catalysed by glutamate decarboxylase: BN341_12330.
(2) 4-Aminobutanoate <=> Succinate semialdehyde. 4-Aminobutanoate + 2-Oxoglutarate <=> Succinate semialdehyde + L-Glutamate (R01648, EC 2.6.1.19). Catalysed by 4-aminobutyrate aminotransferase: BN341_13580.
(3) Succinate semialdehyde => Succinate. Succinate semialdehyde + NAD+ + H2O <=> Succinate + NADH + H+ (R00713, EC 1.2.1.16). Catalysed by succinate-semialdehyde dehydrogenase / glutarate-semialdehyde dehydrogenase: BN341_13570. Alternatively: Succinate semialdehyde + NADP+ + H2O <=> Succinate + NADPH + H+ (R00714, EC 1.2.1.16, 1.2.1.79). Catalysed by succinate-semialdehyde dehydrogenase / glutarate-semialdehyde dehydrogenase: BN341_13570.

Further reactions
* L-Glutamate => L-Glutamine. ATP + L-Glutamate + Ammonia <=> ADP + Orthophosphate + L-Glutamine (R00253, EC 6.3.1.2). Catalysed by glutamine synthetase: BN341_8040.
* L-Glutamine => Ammonia + L-Glutamate. L-Glutamine + H2O <=> L-Glutamate + Ammonia (R00256, EC 6.3.5.5). Catalysed by carbamoyl-phosphate synthase large subunit: BN341_6920; carbamoyl-phosphate synthase small subunit: BN341_11160.
* L-Glutamine => Carbamoyl phosphate. 2 ATP + L-Glutamine + HCO3- + H2O <=> 2 ADP + Orthophosphate + L-Glutamate + Carbamoyl phosphate (R00575, EC 6.3.5.5). Catalysed by carbamoyl-phosphate synthase large subunit: BN341_6920; carbamoyl-phosphate synthase small subunit: BN341_11160.
* L-Glutamine => D-Glucosamine 6-phosphate. L-Glutamine + D-Fructose 6-phosphate <=> L-Glutamate + D-Glucosamine 6-phosphate (R00768, EC 2.6.1.16). Catalysed by glutamine---fructose-6-phosphate transaminase (isomerizing): BN341_1720.
* L-Glutamine => 5-Phosphoribosylamine. 5-Phosphoribosylamine + Diphosphate + L-Glutamate <=> L-Glutamine + 5-Phospho-alpha-D-ribose 1-diphosphate + H2O (R01072, EC 2.4.2.14). Catalysed by amidophosphoribosyltransferase: BN341_12460.
* (S)-1-Pyrroline-5-carboxylate <=> L-Glutamate. (S)-1-Pyrroline-5-carboxylate + NAD+ + 2 H2O <=> L-Glutamate + NADH + H+ (R00707, EC 1.2.1.88). Catalysed by RHH-type transcriptional regulator, proline utilization regulon repressor / proline dehydrogenase / delta 1-pyrroline-5-carboxylate dehydrogenase: BN341_2860.
* (S)-1-Pyrroline-5-carboxylate <=> L-Glutamate. (S)-1-Pyrroline-5-carboxylate + NADP+ + 2 H2O <=> L-Glutamate + NADPH + H+ (R00708, EC 1.2.1.88). Catalysed by RHH-type transcriptional regulator, proline utilization regulon repressor / proline dehydrogenase / delta 1-pyrroline-5-carboxylate dehydrogenase: BN341_2860.
* Pyruvate => L-Alanine. L-Alanine + NAD+ + H2O <=> Pyruvate + Ammonia + NADH + H+ (R00396, EC 1.4.1.1). Catalysed by alanine dehydrogenase: BN341_10750, BN341_10780.
* L-Aspartate <=> Oxaloacetate. L-Aspartate + 2-Oxoglutarate <=> Oxaloacetate + L-Glutamate (R00355, EC 2.6.1.1). Catalysed by aspartate aminotransferase: BN341_7130.
* L-Asparagine => L-Aspartate. L-Asparagine + H2O <=> L-Aspartate + Ammonia (R00485, EC 3.5.1.1). Catalysed by L-asparaginase: BN341_4780, BN341_970.
* L-Aspartate => Fumarate. L-Aspartate <=> Fumarate + Ammonia (R00490, EC 4.3.1.1). Catalysed by aspartate ammonia-lyase: BN341_7100.
* L-Aspartate => N6-(1,2-Dicarboxyethyl)-AMP. GTP + IMP + L-Aspartate <=> GDP + Orthophosphate + N6-(1,2-Dicarboxyethyl)-AMP (R01135, EC 6.3.4.4). Catalysed by adenylosuccinate synthase: BN341_15550.
* N6-(1,2-Dicarboxyethyl)-AMP => Fumarate. N6-(1,2-Dicarboxyethyl)-AMP <=> Fumarate + AMP (R01083, EC 4.3.2.2). Catalysed by adenylosuccinate lyase: BN341_16570.
* L-Aspartate => N-Carbamoyl-L-aspartate. Carbamoyl phosphate + L-Aspartate <=> Orthophosphate + N-Carbamoyl-L-aspartate (R01397, EC 2.1.3.2). Catalysed by aspartate carbamoyltransferase catalytic subunit: BN341_9810.

Modules complete in this genome
* GABA (gamma-Aminobutyrate) shunt (M00027)
